Fatty acid beta-oxidation in Novosphingobium resinovorum

Class: Lipid metabolism. Proteins placed by automatic annotation (unreviewed entries).

Member: long-chain-acyl-CoA dehydrogenase (EC 1.3.8.8); medium-chain acyl-CoA dehydrogenase (EC 1.3.8.7). Genes: fadE (BES08_20425, A0A031JTS0)
  a long-chain 2,3-saturated fatty acyl-CoA + oxidized [electron-transfer flavoprotein] + H(+) = a long-chain (2E)-enoyl-CoA + reduced [electron-transfer flavoprotein] [RHEA:17721]
  a medium-chain 2,3-saturated fatty acyl-CoA + oxidized [electron-transfer flavoprotein] + H(+) = a medium-chain (2E)-enoyl-CoA + reduced [electron-transfer flavoprotein] [RHEA:14477]
Member: 3-hydroxyacyl-CoA dehydrogenase (EC 1.1.1.35). Genes: BES08_31065 (A0A031JVP4), BES08_00550 (A0A1D8A024), BES08_25115 (A0A1D8ADK9), BES08_26655 (A0A1D8AFS1)
  a (3S)-3-hydroxyacyl-CoA + NAD(+) = a 3-oxoacyl-CoA + NADH + H(+) [RHEA:22432]
